Predicted complex NFXL1-TCP11L2-TUBA4A
Organism: Homo sapiens
Complex Portal accession: CPX-24496

Components:
- TUBA4A (Tubulin alpha-4A chain, UniProt P68366)
- NFXL1 (NF-X1-type zinc finger protein NFXL1, UniProt Q6ZNB6)
- TCP11L2 (T-complex protein 11-like protein 2, UniProt Q8N4U5)

hu.MAP: huMAP3_08095.1
Evidence: machine learning method evidence used in automatic assertion (ECO:0008004)